Pathway: D-Amino acid metabolism - Roseomonas sp. FDAARGOS_362
KEGG pathway ros00470
Organism: Roseomonas sp. FDAARGOS_362 (Prokaryotes > Bacteria > Alphaproteobacteria > Roseomonas)
The steps and any description are KEGG's general ones. This genome's genes are matched to them by orthology.
Class: Metabolism > Metabolism of other amino acids

Hydroxyproline degradation, trans-4-hydroxy-L-proline => 2-oxoglutarate (module M00948, partly present)
1. Hydroxyproline <=> cis-4-Hydroxy-D-proline (R03296, EC 5.1.1.8). Catalysed by 4-hydroxyproline epimerase: CTJ15_00810.
2. cis-4-Hydroxy-D-proline => 1-Pyrroline-4-hydroxy-2-carboxylate. Reaction R11428. No gene is listed for this step.
3. 1-Pyrroline-4-hydroxy-2-carboxylate => 2,5-Dioxopentanoate. 1-Pyrroline-4-hydroxy-2-carboxylate + H2O <=> 2,5-Dioxopentanoate + Ammonia (R02280, EC 3.5.4.22). Catalysed by 1-pyrroline-4-hydroxy-2-carboxylate deaminase: CTJ15_16810.
4. 2,5-Dioxopentanoate => 2-Oxoglutarate. 2,5-Dioxopentanoate + NADP+ + H2O <=> 2-Oxoglutarate + NADPH + H+ (R00264, EC 1.2.1.26). Catalysed by 2,5-dioxopentanoate dehydrogenase: CTJ15_05185.

Further reactions
- D-Arginine => 5-Guanidino-2-oxopentanoate. D-Arginine + Acceptor + H2O <=> 5-Guanidino-2-oxopentanoate + Ammonia + Reduced acceptor (R11018, EC 1.4.99.6). Catalysed by D-arginine dehydrogenase: CTJ15_01470.
- D-Ornithine <=> 5-Amino-2-oxopentanoic acid. D-Ornithine + 2-Oxo acid <=> 5-Amino-2-oxopentanoic acid + D-Amino acid (R02459, EC 2.6.1.21). Catalysed by D-alanine transaminase: CTJ15_08980.
- D-Arginine <=> 5-Guanidino-2-oxopentanoate. D-Arginine + 2-Oxo acid <=> 5-Guanidino-2-oxopentanoate + D-Amino acid (R02924, EC 2.6.1.21). Catalysed by D-alanine transaminase: CTJ15_08980.
- L-Alanine <=> D-Alanine (R00401, EC 5.1.1.1). Catalysed by alanine racemase: alr (CTJ15_18600).
- D-Alanine <=> Pyruvate. D-Alanine + 2-Oxoglutarate <=> Pyruvate + D-Glutamate (R01148, EC 2.6.1.21). Catalysed by D-alanine transaminase: CTJ15_08980.
- D-Alanine => D-Alanyl-D-alanine. ATP + 2 D-Alanine <=> ADP + Orthophosphate + D-Alanyl-D-alanine (R01150, EC 6.3.2.4). Catalysed by D-alanine-D-alanine ligase: CTJ15_23035.
- D-Alanine <=> Pyruvate. D-Amino acid + Pyruvate <=> 2-Oxo acid + D-Alanine (R01344, EC 2.6.1.21). Catalysed by D-alanine transaminase: CTJ15_08980.
- L-Aspartate <=> D-Aspartate (R00491, EC 5.1.1.13). Catalysed by aspartate racemase: CTJ15_07280.
- D-Glutamine => D-Glutamate. D-Glutamine + H2O <=> D-Glutamate + Ammonia (R01579, EC 3.5.1.2). Catalysed by glutaminase: CTJ15_00960; phosphoribosylformylglycinamidine synthase subunit PurQ / glutaminase: CTJ15_22020.
- D-Glutamate => UDP-N-acetylmuramoyl-L-alanyl-D-glutamate. ATP + UDP-N-acetylmuramoyl-L-alanine + D-Glutamate <=> ADP + Orthophosphate + UDP-N-acetylmuramoyl-L-alanyl-D-glutamate (R02783, EC 6.3.2.9). Catalysed by UDP-N-acetylmuramoylalanine--D-glutamate ligase: CTJ15_23060.
- D-Phenylalanine => Phenylpyruvate. D-Phenylalanine + H2O + Quinone <=> Phenylpyruvate + Ammonia + Hydroquinone (R01374, EC 1.4.5.1). Catalysed by D-amino-acid dehydrogenase: CTJ15_18595, CTJ15_20570, CTJ15_20285, CTJ15_15185.
- D-Phenylalanine <=> Phenylpyruvate. D-Phenylalanine + 2-Oxoglutarate <=> Phenylpyruvate + D-Glutamate (R01582, EC 2.6.1.21). Catalysed by D-alanine transaminase: CTJ15_08980.
- D-Threonine <=> Acetaldehyde + Glycine. D-Threonine <=> Glycine + Acetaldehyde (R08195, EC 4.1.2.42). Catalysed by D-threonine aldolase: CTJ15_11875.
- LL-2,6-Diaminoheptanedioate <=> meso-2,6-Diaminoheptanedioate (R02735, EC 5.1.1.7). Catalysed by diaminopimelate epimerase: CTJ15_17565.
- meso-2,6-Diaminoheptanedioate => L-Lysine. meso-2,6-Diaminoheptanedioate <=> L-Lysine + CO2 (R00451, EC 4.1.1.20). Catalysed by diaminopimelate decarboxylase: lysA (CTJ15_19435).
- D-Lysine => 6-Amino-2-oxohexanoate. D-Lysine + 2-Oxo acid <=> 6-Amino-2-oxohexanoate + D-Amino acid (R02851, EC 2.6.1.21). Catalysed by D-alanine transaminase: CTJ15_08980.
